L-serine biosynthesis in Methylobacterium tarhaniae

Class: Amino-acid biosynthesis. Proteins placed by automatic annotation (unreviewed entries).

Sub-pathway: L-serine from 3-phospho-D-glycerate
Step 1 of 3: phosphoglycerate dehydrogenase (EC 1.1.1.95); 2-oxoglutarate reductase (EC 1.1.1.399). Genes: VQ03_24250 (A0A0J6SJY6), VQ03_08215 (A0A0J6VW21)
  (2R)-3-phosphoglycerate + NAD(+) = 3-phosphooxypyruvate + NADH + H(+) [RHEA:12641]
  (R)-2-hydroxyglutarate + NAD(+) = 2-oxoglutarate + NADH + H(+) [RHEA:49612]
Step 2 of 3: phosphoserine transaminase (EC 2.6.1.52). Genes: VQ03_08220 (A0A0J6TCD7)
  O-phospho-L-serine + 2-oxoglutarate = 3-phosphooxypyruvate + L-glutamate [RHEA:14329]
Step 3 of 3: phosphoserine phosphatase (EC 3.1.3.3). Genes: VQ03_24615 (A0A0J6SK00)
  O-phospho-D-serine + H2O = D-serine + phosphate [RHEA:24873]
  O-phospho-L-serine + H2O = L-serine + phosphate [RHEA:21208]
